# Dioxin degradation - Rhizorhabdus wittichii RW1
KEGG pathway swi00621
Organism: Rhizorhabdus wittichii RW1 (Prokaryotes > Bacteria > Alphaproteobacteria > Rhizorhabdus)
Projected from a reference pathway through KEGG orthologs, so not all of it need apply to this organism.
Class: Metabolism > Xenobiotics biodegradation and metabolism

Dioxins and dioxin-like compounds, including PCDDs, PCDFs and PCBs, are persistent organic pollutants (POPs) that are resistant to environmental degradation. However, POPs can be degraded by certain microorganisms with acquisition of a novel set of enzymes, such as biphenyl degradation by Paraburkholderia xenovorans LB400 involving four novel enzymes encoded in operon-like structures. DDT, another POP, and carbazol are also known to be degraded in similar pathways.

[Reactions]
- 2-Hydroxy-2,4-pentadienoate => 4-Hydroxy-2-oxopentanoate. 2-Hydroxy-2,4-pentadienoate + H2O <=> 4-Hydroxy-2-oxopentanoate (R02601, EC 4.2.1.80). Catalysed by 2-keto-4-pentenoate hydratase: Swit_0742, Swit_0911, Swit_1639, Swit_2111, Swit_3520, Swit_4925.
- 4-Hydroxy-2-oxopentanoate => Pyruvate + Acetaldehyde. Acetaldehyde + Pyruvate <=> 4-Hydroxy-2-oxopentanoate (R00750, EC 4.1.3.39). Catalysed by 4-hydroxy 2-oxovalerate aldolase: Swit_1641, Swit_2113, Swit_4923.
- Acetaldehyde => Acetyl-CoA. Acetaldehyde + CoA + NAD+ <=> Acetyl-CoA + NADH + H+ (R00228, EC 1.2.1.10). Catalysed by acetaldehyde dehydrogenase: Swit_1640, Swit_2112, Swit_4924.
- Dibenzofuran => 2,2',3-Trihydroxybiphenyl. Dibenzofuran + Oxygen + NADH + H+ <=> 2,2',3-Trihydroxybiphenyl + NAD+ (R05434, EC 1.14.12.-). Catalysed by dibenzofuran dioxygenase subunit alpha: Swit_4897; dibenzofuran dioxygenase subunit beta: Swit_4896.
- 2,2',3-Trihydroxybiphenyl => 2-Hydroxy-6-oxo-6-(2-hydroxyphenyl)-hexa-2,4-dienoate. 2,2',3-Trihydroxybiphenyl + Oxygen <=> 2-Hydroxy-6-oxo-6-(2-hydroxyphenyl)-hexa-2,4-dienoate (R05411, EC 1.13.11.-). Catalysed by 2,2',3-trihydroxybiphenyl dioxygenase: Swit_4902.
- 2-Hydroxy-6-oxo-6-(2-hydroxyphenyl)-hexa-2,4-dienoate => 2-Hydroxy-2,4-pentadienoate + Salicylate. 2-Hydroxy-6-oxo-6-(2-hydroxyphenyl)-hexa-2,4-dienoate + H2O <=> Salicylate + 2-Hydroxy-2,4-pentadienoate (R05360, EC 3.7.1.-). Catalysed by 2-hydroxy-6-oxo-6-(2-hydroxyphenoxy)-hexa-2,4-dienoate hydrolase: Swit_4895.
- Dibenzo-p-dioxin => 2,2',3-Trihydroxydiphenylether. Dibenzo-p-dioxin + Oxygen + NADH + H+ <=> 2,2',3-Trihydroxydiphenylether + NAD+ (R05439, EC 1.14.12.-). Catalysed by dibenzofuran dioxygenase subunit alpha: Swit_4897; dibenzofuran dioxygenase subunit beta: Swit_4896.
- 2,2',3-Trihydroxydiphenylether => 2-Hydroxy-6-oxo-6-(2-hydroxyphenoxy)-hexa-2,4-dienoate. 2,2',3-Trihydroxydiphenylether + Oxygen <=> 2-Hydroxy-6-oxo-6-(2-hydroxyphenoxy)-hexa-2,4-dienoate (R05413, EC 1.13.11.-). Catalysed by 2,2',3-trihydroxybiphenyl dioxygenase: Swit_4902.
- 2-Hydroxy-6-oxo-6-(2-hydroxyphenoxy)-hexa-2,4-dienoate => Catechol + 2-Hydroxymuconate. 2-Hydroxy-6-oxo-6-(2-hydroxyphenoxy)-hexa-2,4-dienoate + H2O <=> 2-Hydroxymuconate + Catechol (R05361, EC 3.7.1.-). Catalysed by 2-hydroxy-6-oxo-6-(2-hydroxyphenoxy)-hexa-2,4-dienoate hydrolase: Swit_4895.
- 2-Hydroxymuconate <=> gamma-Oxalocrotonate (R03966, EC 5.3.2.6). Catalysed by 4-oxalocrotonate tautomerase: Swit_3818.
- gamma-Oxalocrotonate => 2-Hydroxy-2,4-pentadienoate. gamma-Oxalocrotonate <=> 2-Hydroxy-2,4-pentadienoate + CO2 (R02602, EC 4.1.1.77). Catalysed by 2-oxo-3-hexenedioate decarboxylase: Swit_0912, Swit_3521.

[Compounds on the reference map, across all species]
Pyruvate; Acetyl-CoA; Acetaldehyde; Catechol; Anthranilate; Benzoate; 2-Hydroxy-2,4-pentadienoate; Salicylate; 2-Hydroxy-6-oxo-6-phenylhexa-2,4-dienoate; 4-Chlorobenzoate; 2-Hydroxymuconate; Biphenyl-2,3-diol; 4-Chlorophenylacetate; gamma-Oxalocrotonate; 2,2',3-Trihydroxybiphenyl; 4-Hydroxy-2-oxopentanoate; 1,1-Dichloro-2,2-bis(4-chlorophenyl)ethylene; DDT; 4-Chlorobiphenyl; cis-2,3-Dihydro-2,3-dihydroxy-4'-chlorobiphenyl; 2,3-Dihydroxy-4'-chlorobiphenyl; 2-Hydroxy-6-oxo-6-(4'-chlorophenyl)-hexa-2,4-dienoate; Biphenyl; cis-2,3-Dihydro-2,3-dihydroxybiphenyl; 1,1-Dichloro-2-(dihydroxy-4'-chlorophenyl)-2-(4'-chlorophenyl)ethylene; 6-Oxo-2-hydroxy-7-(4'-chlorophenyl)-3,8,8-trichloroocta-2E,4E,7E-trienoate; 2-(4'-Chlorophenyl)-3,3-dichloropropenoate; 2,3,7,8-Tetrachlorodibenzodioxin; Dibenzofuran; 2-Hydroxy-6-oxo-6-(2-hydroxyphenyl)-hexa-2,4-dienoate; Dibenzo-p-dioxin; 2,2',3-Trihydroxydiphenylether; 2-Hydroxy-6-oxo-6-(2-hydroxyphenoxy)-hexa-2,4-dienoate; Carbazole; 2'-Aminobiphenyl-2,3-diol; 2-Hydroxy-6-oxo-(2'-aminophenyl)-hexa-2,4-dienoate; 3,4,3',4'-Tetrachlorobiphenyl; 2-Hydroxy-3-chloropenta-2,4-dienoate; 3,3',4,4',5-Pentachlorobiphenyl; 1,2,3,7,8-Pentachlorodibenzodioxin; 1,2,3,4,7,8-Hexachlorodibenzodioxin; 1,2,3,6,7,8-Hexachlorodibenzodioxin; 1,2,3,7,8,9-Hexachlorodibenzodioxin; 1,2,3,4,6,7,8-Heptachlorodibenzodioxin; 2,3,7,8-Tetrachlorodibenzofuran; 1,2,3,7,8-Pentachlorodibenzofuran; 2,3,4,7,8-Pentachlorodibenzofuran; 1,2,3,4,7,8-Hexachlorodibenzofuran; 1,2,3,7,8,9-Hexachlorodibenzofuran; 1,2,3,6,7,8-Hexachlorodibenzofuran; 2,3,4,6,7,8-Hexachlorodibenzofuran; 1,2,3,4,6,7,8-Heptachlorodibenzofuran; 1,2,3,4,7,8,9-Heptachlorodibenzofuran; 1,2,3,4,6,7,8,9-Octachlorodibenzofuran; 3,4,4',5-Tetrachlorobiphenyl; 3,4,5,3',4',5'-Hexachlorobiphenyl; 2,3,4,3',4'-Pentachlorobiphenyl; 2,3,4,4',5-Pentachlorobiphenyl; 2,3',4,4',5-Pentachlorobiphenyl; 2,3',4,4',5'-Pentachlorobiphenyl; 2,3,3',4,4',5-Hexachlorobiphenyl; 2,3,3',4,4',5'-Hexachlorobiphenyl; 2,3',4,4',5,5'-Hexachlorobiphenyl; 2,3,3',4,4',5,5'-Heptachlorobiphenyl; 1,2,3,4,6,7,8,9-Octachlorodibenzo-p-dioxin; cis-3-[2,2-Dichloro-1-(4-chlorophenyl)vinyl]-6-chlorocyclohexa-3,5-diene-1,2-diol

[Related pathways]
- Citrate cycle (TCA cycle); Tyrosine metabolism; Benzoate degradation; Fluorobenzoate degradation; Pyruvate metabolism; Aminobenzoate degradation
